Organism: Sphingosinicella soli. Proteins placed by automatic annotation (unreviewed entries).

Sub-pathway: formaldehyde from methylamine
Step 1 of 1: methylamine dehydrogenase (amicyanin) (EC 1.4.9.1). Genes: GGQ98_000594 (A0A7W7AZA6)
  2 oxidized [amicyanin] + methylamine + H2O = 2 reduced [amicyanin] + formaldehyde + NH4(+) + 2 H(+) [RHEA:30207]

Not placed at a step:
Other members. Genes: GGQ98_000596 (A0A7W7AZ24)

Pathway: methylamine degradation (one-carbon metabolism) in Sphingosinicella soli.
